Regulon: GT-1 targets
Species: Arabidopsis thaliana
Database: PlantRegMap
Transcription factor gene: AT1G13450
Family: Trihelix
Product: Homeodomain-like superfamily protein
Method: promoter scan with the factor's binding motif, no further support

Genes with the motif in their promoter (248):
AT1G27565, PUM13, AT1G05330, AT1G44790, AT4G07868, AT1G33415, AT3G47210, AT3G26935, AT2G02750, AT1G04470, AT4G39520, CYP71A22, AT5G48190, BGL2, AT3G55170, AT4G16500, AT1G51530, AT1G19396, AT3G11130, AT5G28463, LEW1, AT3G60990, VOZ1, AT5G41960, AT2G22440,
ATATH8, DTA2, AT5G09390, MIR831, DRT112, AT5G18090, AGD9, AT1G21940, AT1G31620, AT2G47610, AT3G42130, AT1G25420, RecQl3, SK19, AT1G59406, EMB2762, AT1G62480, AT4G24026, AT5G54320, AT4G28870, UBC1, SEN1, AT4G22240, AT1G55207, ABI1,
AT4G13680, EXPA12, AT2G25640, AT5G52495, AT4G10680, AT1G76910, AT1G49680, GLX2-1, AT1G10120, AT1G58725, AT5G44540, NRPB10, AT2G27402, AT5G64830, AT4G28780, AT5G46680, FSD3, AT3G14830, AT3G43840, AT5G53451, HB31, BGLU34, AT5G26360, ABCC15, TBL10,
AT1G69570, AT2G01300, AT4G11340, AT4G08730, AT1G19394, MYB24, TIM17-1, AT1G52905, AT5G35930, LSM3A, AT1G18382, AT4G27570, GolS7, AT3G60961, AT3G60340, AT5G28150, AT4G08740, NAC088, AT5G59100, GUS1, MEE53, AT4G17670, AT3G23420, AT2G10260, SCRL1,
AT1G55070, GLN1;4, MEE34, CYP86C2, SAPX, AT2G01310, AT3G61930, AT5G35631, AT1G20400, AT1G61105, OGG1, AT5G27440, ARF1, AT5G41612, AT5G52050, AT4G29735, AT2G10920, AT5G16890, AT3G51690, AT1G08170, AT2G26500, AT5G05113, SAE1A, GSTZ2, AT3G06640,
AT4G03940, AT5G20290, AT5G44860, SWI3C, TRM82, ARA6, AT3G58960, AT4G01410, AT1G49690, AT5G66052, AT2G30620, AT2G24681, AT4G26225, AT5G22580, AT1G20967, PRE1, AT3G03852, MED21, AT1G21200, ATSYP24, NQR, AT2G33300, AT5G01175, ARPC1A, AT4G24840,
AT5G40880, AT4G13100, AT1G12760, SR34, AT3G12620, AT2G03570, AT3G60440, RBP45A, AT4G02410, AT5G51400, AT3G15610, AT3G55180, TRM9, UBP21, AT4G33380, AT5G31412, AT5G52500, AT1G08340, RAV2, AT1G23465, NF-YA3, AT4G26230, UGT75B2, LCR86, AT3G02125,
AT4G04200, AT2G24683, PYRD, AT3G51530, AT1G14180, AT5G53570, AT2G02160, AT1G69250, AT4G19980, MK, MIR169c, AT2G02515, COL3, HPL1, ABCC5, AT4G33370, RHA1, AT1G21950, AT1G40104, MIR161, AT1G36970, AT1G01260, AT2G04680, AT3G59470, PPD1,
RAD23B, AT4G16510, UBC2, IPP1, AT4G23030, APRR2, ckl3, AT5G09380, AT5G33421, NAGS1, CDC48, AT2G03370, CAT3, emb1703, AT1G24230, AT2G18938, AT1G21440, AT3G07170, AT4G04775, AT1G24220, UGT88A1, AT3G23900, AGL99, AT2G38646, SAR1,
MEMB11, AT5G56390, TDX, AT2G14860, AT3G56310, AT2G33255, AT2G42370, AT1G03106, AT3G26250, AT2G02498, AT5G53144, GSTU12, AT4G03635, MED31, CKX2, AT1G62170, AT1G59030, UBC36, AT1G29850, AT1G72010, AT3G07380, AT3G55252, EIF3K
